unsaturated, even numbered fatty acid β-oxidation

Organism: Panicum virgatum
Source: SwitchgrassCyc enzyme list, placed on PMN pathways by enzyme name (computationally predicted pathway/genome database)

Identifier: PWY-5138
Synonyms: fatty acid β-oxidation IV (unsaturated, even number)
Pathway class: Fatty Acid Degradation
Evidence in the reference record: computational

Summary (from the reference record of this pathway):
Some of the most prevalent fatty acids in lipid storage tissues, such as linoleate and α-linolenate, contain cis-double bonds on even-numbered carbons. When such fatty acids are processed by the first enzyme of the core β-oxidation pathway, short-chain acyl-CoA oxidase (see fatty acid β-oxidation II (peroxisome)), they are converted into a (2E,4Z)-2,4-dienoyl-CoA. This intermediate cannot proceed directly through the core β-oxidation pathway, and must be processed via either of two alternative routes. In the first route a (2E,4Z)-2,4-dienoyl-CoA enters the so called reductase/isomerase pathway, which involves the enzymes 2,4-dienoyl-CoA reductase and delta-3, delta2-enoyl-CoA isomerase. In this route the dienoyl-CoA is converted to a (2E)-2-enoyl-CoA, which can be processed further by the core β-oxidation pathway. Alternatively, a (2E,4Z)-2,4-dienoyl-CoA can be converted to a (2Z)-2-enoyl-CoA through one more cycle of core beta-oxidation pathway. A cis-2-enoyl-CoA cannot be completely degraded via the core β-oxidation pathway since its hydratation yields a 2,3,4-saturated (3R)-3-hydroxyacyl-CoA which is not a substrate for ENZRXN-12592. Thus, the D-3-hydroxyacyl-CoA enters the so called epimerase pathway that involves converting a 2,3,4-saturated (3R)-3-hydroxyacyl-CoA to a 2,3,4-saturated (3S)-3-hydroxyacyl-CoA by ENZRXN-12606. Alternatively, this conversion can be performed by two stereo-specific enoyl-CoA hydratases. The L-3-hydroxyacyl-CoA then returns to the core β-oxidation pathway for complete degradation. The ENZRXN-12609 and ENZRXN-12606 activities, together with two enzyme activities also found in the core β-oxidation pathway, namely ENZRXN-12601 (2-enoyl-CoA hydratase I) and ENZRXN-12592, are attributed to a single multifunctional protein (MFP). Studies in Cucumis sativus cotyledon suggested the epimerase pathway is much more effective than the reductase/isomerase pathway [PMID 1879422], whereas studies in Arabidopsis thaliana indicated that both pathways have a similar contribution [PMID 11080293].

Reactions in order:
1. a 2,3,4-saturated (3R)-3-hydroxyacyl-CoA <=> a 2,3,4-saturated (3S)-3-hydroxyacyl-CoA (EC 5.1.2.3; OHBUTYRYL-COA-EPIM-RXN)
   enzyme: 3-hydroxybutyryl-CoA epimerase, encoded by Pavir.1NG137800, Pavir.5NG230300, Pavir.3NG137800, Pavir.3KG228348, Pavir.1KG238500, Pavir.5KG226700
2. a 2,3,4-saturated (3R)-3-hydroxyacyl-CoA => a (2E)-2-enoyl-CoA + H2O (EC 4.2.1.119; RXN-7699)
   enzyme: D-specific enoyl-CoA hydratase, encoded by Pavir.7KG077981, Pavir.7KG097000, Pavir.4KG203800, Pavir.2KG372200, Pavir.2KG372100, Pavir.5KG547100, Pavir.7NG003400, Pavir.4NG078076, Pavir.2NG458200, Pavir.2NG458206
3. a (2E,4Z)-2,4-dienoyl-CoA + NADPH + H+ => a (3E)-3-enoyl-CoA + NADP+ (EC 1.3.1.124; RXN-7835)
   enzyme: 2,4-dienoyl-CoA reductase, encoded by Pavir.7KG339200, Pavir.7KG339300, Pavir.2KG243700, Pavir.7NG402950, Pavir.7NG402500, Pavir.7NG402900
4. a (3E)-3-enoyl-CoA <=> a (2E)-2-enoyl-CoA (EC 5.3.3.8; RXN-7836)
   enzyme: enoyl-CoA isomerase, encoded by Pavir.1NG137800, Pavir.5NG230300, Pavir.3NG137800, Pavir.5NG033300, Pavir.3NG258109, Pavir.3KG228348, Pavir.3KG330600, Pavir.1KG238500, Pavir.5KG226700
5. a (2E)-2-enoyl-CoA + H2O <=> a 2,3,4-saturated (3S)-3-hydroxyacyl-CoA (EC 4.2.1.17; ENOYL-COA-HYDRAT-RXN)
   enzyme: enoyl-CoA hydratase, encoded by Pavir.8KG308100, Pavir.1NG137800, Pavir.1NG378300, Pavir.5NG230300, Pavir.3NG137800, Pavir.9KG337000, Pavir.3KG228348, Pavir.1KG238500, Pavir.5KG226700, Pavir.8NG274800
   follows step 2

Genes (29): Pavir.1NG137800, Pavir.5NG230300, Pavir.3NG137800, Pavir.3KG228348, Pavir.1KG238500, Pavir.5KG226700, Pavir.7KG077981, Pavir.7KG097000, Pavir.4KG203800, Pavir.2KG372200, Pavir.2KG372100, Pavir.5KG547100, Pavir.7NG003400, Pavir.4NG078076, Pavir.2NG458200, Pavir.2NG458206, Pavir.7KG339200, Pavir.7KG339300, Pavir.2KG243700, Pavir.7NG402950, Pavir.7NG402500, Pavir.7NG402900, Pavir.5NG033300, Pavir.3NG258109, Pavir.3KG330600, Pavir.8KG308100, Pavir.1NG378300, Pavir.9KG337000, Pavir.8NG274800
